FMN biosynthesis in Corallococcus llansteffanensis

Class: Cofactor biosynthesis. Proteins placed by automatic annotation (unreviewed entries).

Sub-pathway: FMN from riboflavin (ATP route)
Step 1 of 1: riboflavin kinase (EC 2.7.1.26); FAD synthase (EC 2.7.7.2). Genes: D7V93_17635 (A0A3A8PZF5)
  riboflavin + ATP = FMN + ADP + H(+) [RHEA:14357]
  FMN + ATP + H(+) = FAD + diphosphate [RHEA:17237]
